Organism: Hevea brasiliensis. Proteins placed by automatic annotation (unreviewed entries).

Sub-pathway: S-adenosylmethioninamine from S-adenosyl-L-methionine
Step 1 of 1: adenosylmethionine decarboxylase (EC 4.1.1.50). Genes: G9F9P6, SAMDC1 (A0A2R2Q2M0), GH714_012990 (A0A6A6K2U6), GH714_043167 (A0A6A6K3J9), GH714_002695 (A0A6A6KFV4), GH714_006983 (A0A6A6MCC7), GH714_032178 (A0A6A6MET7), GH714_019247 (A0A6A6MFN5), GH714_040023 (A0A6A6MG80), GH714_012963 (A0A6A6MJ03), GH714_012973 (A0A6A6MKB4), GH714_013004 (A0A6A6MN09), GH714_041000 (A0A6A6NA28)
  S-adenosyl-L-methionine + H(+) = S-adenosyl 3-(methylsulfanyl)propylamine + CO2 [RHEA:15981]

Not placed at a step:
Other members. Genes: GH714_025572 (A0A6A6MPL8), GH714_009127 (A0A6A6MT33)

Pathway: S-adenosylmethioninamine biosynthesis (amine and polyamine biosynthesis) in Hevea brasiliensis.
